A KEGG organism pathway
Organism: Paenibacillus donghaensis (Prokaryotes > Bacteria > Bacilli > Paenibacillus)
Projected from a reference pathway through KEGG orthologs, so not all of it need apply to this organism.

[Reaction sequence 1]
Step 1: D-Glucose 1-phosphate => dTDP-glucose. dTTP + D-Glucose 1-phosphate <=> Diphosphate + dTDP-glucose (R02328, EC 2.7.7.24). Catalysed by glucose-1-phosphate thymidylyltransferase: B9T62_02995, B9T62_25905, rfbA (B9T62_25285), B9T62_31365.
Step 2: dTDP-glucose => dTDP-4-oxo-6-deoxy-D-glucose. dTDP-glucose <=> dTDP-4-oxo-6-deoxy-D-glucose + H2O (R06513, EC 4.2.1.46). Catalysed by dTDP-glucose 4,6-dehydratase: rfbB (B9T62_25275).
Step 3: dTDP-4-oxo-6-deoxy-D-glucose <=> dTDP-4-dehydro-beta-L-rhamnose (R06514, EC 5.1.3.13). Catalysed by dTDP-4-dehydrorhamnose 3,5-epimerase: rfbC (B9T62_03000), rfbC (B9T62_25280).
Step 4: dTDP-4-dehydro-beta-L-rhamnose => dTDP-L-rhamnose. dTDP-L-rhamnose + NADP+ <=> dTDP-4-dehydro-beta-L-rhamnose + NADPH + H+ (R02777, EC 1.1.1.133). Catalysed by dTDP-4-dehydrorhamnose reductase: B9T62_25810, B9T62_25305, rfbD (B9T62_28960).

[Further reactions]
* dTDP-3,4-dioxo-2,6-dideoxy-D-glucose => dTDP-4-oxo-2,6-dideoxy-D-glucose. dTDP-3,4-dioxo-2,6-dideoxy-D-glucose + NADPH + H+ <=> dTDP-4-oxo-2,6-dideoxy-D-glucose + NADP+ (R05526, EC 1.1.1.384). Catalysed by dTDP-3,4-didehydro-2,6-dideoxy-alpha-D-glucose 3-reductase: B9T62_17435, B9T62_36235.

[Compounds on the reference map, across all species]
D-Glucose 1-phosphate; dTDP-4-dehydro-beta-L-rhamnose; dTDP-glucose; dTDP-6-deoxy-beta-L-talose; dTDP-L-rhamnose; dTDP-4-amino-4,6-dideoxy-D-glucose; dTDP-D-glucuronate; dTDP-3,4-dioxo-2,6-dideoxy-D-glucose; dTDP-D-fucose; dTDP-4-dimethylamino-4,6-dideoxy-5-C-methyl-D-allose; dTDP-4-oxo-5-C-methyl-L-rhamnose; dTDP-4-amino-4,6-dideoxy-5-C-methyl-D-allose; dTDP-4-oxo-6-deoxy-D-glucose; dTDP-3-oxo-6-deoxy-D-glucose; dTDP-3-oxo-4,6-dideoxy-D-glucose; dTDP-3-amino-3,4,6-trideoxy-D-glucose; dTDP-D-desosamine; dTDP-6-deoxy-D-allose; dTDP-3-methyl-4-oxo-2,6-dideoxy-L-allose; dTDP-L-mycarose; Maltol; dTDP-L-megosamine; dTDP-L-olivose; dTDP-L-oleandrose; dTDP-4-oxo-2,6-dideoxy-D-glucose; dTDP-3-amino-3,6-dideoxy-D-glucose; dTDP-4-oxo-6-deoxy-D-allose; dTDP-4-oxo-2,6-dideoxy-L-mannose; dTDP-4-oxo-2,6-dideoxy-D-allose; dTDP-D-mycaminose; dTDP-3-amino-2,3,6-trideoxy-4-keto-D-glucose; dTDP-5-dimethyl-L-lyxose; dTDP-3-oxo-2,6-dideoxy-D-glucose; dTDP-2,6-dideoxy-D-kanosamine; dTDP-D-angolosamine; dTDP-4-oxo-2,3,6-trideoxy-D-glucose; dTDP-4-amino-2,3,4,6-tetradeoxy-D-glucose; dTDP-D-forosamine; dTDP-3-methyl-4-oxo-2,6-dideoxy-D-glucose; dTDP-3-amino-3,6-dideoxy-alpha-D-galactopyranose; dTDP-3-dimethylamino-3,6-dideoxy-alpha-D-galactopyranose; dTDP-3-dehydro-6-deoxy-alpha-D-galactopyranose; dTDP-3-acetamido-3,6-dideoxy-alpha-D-galactopyranose; dTDP-alpha-D-fucofuranose; dTDP-3-O-methyl-4-oxo-2,6-dideoxy-L-mannose; dTDP-3-N,N-dimethylamino-2,3,6-trideoxy-4-keto-D-glucose; dTDP-3-N,N-dimethylamino-4-oxo-2,3,6-trideoxy-L-allose; dTDP-4-hydroxyamino-4,6-dideoxy-alpha-D-glucose; dTDP-4-deoxy-4-thio-alpha-D-digitoxose; dTDP-3-O-methyl-beta-L-rhamnose; dTDP-4-oxo-alpha-D-xylose; dTDP-4-oxo-2-deoxy-alpha-D-pentos-2-ene; dTDP-4-oxo-2-deoxy-beta-L-xylose; dTDP-4-amino-2,4-dideoxy-beta-L-xylose; dTDP-4-methylamino-2,4-dideoxy-beta-L-xylose; dTDP-4-ethylamino-3-O-methyl-2,4-dideoxy-L-threo-pentopyranose; dTDP-3-methyl-4-oxo-alpha-D-ribopyranose; dTDP-madurosamine

The pathway described above: Polyketide sugar unit biosynthesis - Paenibacillus donghaensis
KEGG pathway pdh00523
Class: Metabolism > Metabolism of terpenoids and polyketides

[Modules complete in this genome]
* dTDP-L-Rha biosynthesis, Glc-1P => dTDP-L-Rha (M00793)

[Related pathways]
* Novobiocin biosynthesis; Amino sugar and nucleotide sugar metabolism; Streptomycin biosynthesis
